Phosphatidylcholine biosynthesis in Rhodotorula toruloides NP11

Class: Phospholipid metabolism. Proteins placed by automatic annotation (unreviewed entries).

Member: phosphatidylethanolamine N-methyltransferase (EC 2.1.1.17). Genes: RHTO_03719 (M7WQM5)
  a 1,2-diacyl-sn-glycero-3-phosphoethanolamine + S-adenosyl-L-methionine = a 1,2-diacyl-sn-glycero-3-phospho-N-methylethanolamine + S-adenosyl-L-homocysteine + H(+) [RHEA:11164]
Member: phosphatidyl-N-methylethanolamine N-methyltransferase (EC 2.1.1.71). Genes: RHTO_03783 (M7WQ32)
  a 1,2-diacyl-sn-glycero-3-phospho-N-methylethanolamine + S-adenosyl-L-methionine = a 1,2-diacyl-sn-glycero-3-phospho-N,N-dimethylethanolamine + S-adenosyl-L-homocysteine + H(+) [RHEA:32735]
  a 1,2-diacyl-sn-glycero-3-phospho-N,N-dimethylethanolamine + S-adenosyl-L-methionine = a 1,2-diacyl-sn-glycero-3-phosphocholine + S-adenosyl-L-homocysteine + H(+) [RHEA:32739]
